Fusobacterium nucleatum KCOM2883
================================

Carbohydrate-active enzymes of this genome, by CAZy family (locus or protein name [GenBank protein]).
Taxonomy ID: 851
Lineage: cellular organisms; Bacteria; Fusobacteriati; Fusobacteriota; Fusobacteriia; Fusobacteriales; Fusobacteriaceae; Fusobacterium
Glycoside Hydrolases (GH) in 6 proteins; GlycosylTransferases (GT) in 26 proteins; Carbohydrate Esterases (CE) in 5 proteins; Carbohydrate-Binding Modules (CBM) in 3 proteins

GH73
  LDK00_01110 [WYA65803.1]
GH77
  LDK00_04770 (MalQ) [WYA66495.1]
GH191
  LDK00_06910 [WYA64987.1]
  LDK00_02730 [WYA66106.1]
GT2
  LDK00_01330 [WYA65845.1]
  LDK00_06720 [WYA64949.1]
  LDK00_03285 [WYA66214.1]
  LDK00_09135 [WYA65394.1]
  LDK00_05920 [WYA64796.1]
GT4
  LDK00_02715 (PelF) [WYA66103.1]
  LDK00_03275 [WYA66212.1]
GT4+CE4
  LDK00_02765 [WYA66113.1]
GT5
  LDK00_04745 [WYA66491.1]
GT9
  LDK00_03265 [WYA66210.1]
  LDK00_06710 [WYA64947.1]
  LDK00_06700 [WYA64945.1]
  LDK00_05400 [WYA64694.1]
  LDK00_06715 [WYA64948.1]
GT19
  LDK00_06465 (LpxB) [WYA64902.1]
GT28
  LDK00_07930 (MurG) [WYA65177.1]
GT30
  LDK00_08725 (TrmB) [WYA65316.1]
GT32
  LDK00_03295 [WYA66216.1]
GT35
  LDK00_04765 [WYA66589.1]
GT51
  LDK00_06550 (PbpC) [WYA64918.1]
  LDK00_06795 [WYA64964.1]
GT104
  LDK00_04100 (EarP) [WYA66366.1]
GT119
  LDK00_00195 [WYA65638.1]
  LDK00_05580 (RodA) [WYA64729.1]
GT121
  LDK00_03310 [WYA66219.1]
GT122
  LDK00_09130 [WYA65393.1]
CE4
  LDK00_03280 [WYA66213.1]
  LDK00_03290 [WYA66215.1]
CE9
  LDK00_06130 (NagA) [WYA64836.1]
CE11
  LDK00_06485 (LpxC) [WYA64906.1]
CBM48+GH13
  LDK00_04495 [WYA66442.1]
  LDK00_04760 (GlgB) [WYA66494.1]
CBM50+CBM50
  LDK00_07015 [WYA65008.1]